Various types of N-glycan biosynthesis - Colletotrichum destructivum
KEGG pathway cdet00513
Organism: Colletotrichum destructivum (Eukaryotes > Fungi > Ascomycetes > Sordariomycetes)
The steps and any description are KEGG's general ones. This genome's genes are matched to them by orthology.
Class: Metabolism > Glycan biosynthesis and metabolism

[N-glycan biosynthesis, high-mannose type (module M00074, partly present)]
(1) (Glc)2 (GlcNAc)2 (Man)9 (Asn)1 => (Glc)1 (GlcNAc)2 (Man)9 (Asn)1. H2O + G00171 <=> D-Glucose + G00010 (R05980, EC 3.2.1.207). Catalysed by mannosyl-oligosaccharide alpha-1,3-glucosidase: CDEST_04399 (87940902).
(2) (Glc)1 (GlcNAc)2 (Man)9 (Asn)1 => (GlcNAc)2 (Man)9 (Asn)1. H2O + G00010 <=> D-Glucose + G00011 (R05981, EC 3.2.1.207). Catalysed by mannosyl-oligosaccharide alpha-1,3-glucosidase: CDEST_04399.
(3) (GlcNAc)2 (Man)9 (Asn)1 => (GlcNAc)2 (Man)8 (Asn)1. H2O + G00011 <=> D-Mannose + G10694 (R06722, EC 3.2.1.209). Catalysed by endoplasmic reticulum Man9GlcNAc2 1,2-alpha-mannosidase: CDEST_03291 (87939794), CDEST_07909 (87944412).
(4) (GlcNAc)2 (Man)8 (Asn)1 => (GlcNAc)2 (Man)5 (Asn)1. G10694 + 3 H2O <=> G00012 + 3 D-Mannose (R12479, EC 3.2.1.113). Catalysed by mannosyl-oligosaccharide alpha-1,2-mannosidase: CDEST_03625 (87940128), CDEST_04021 (87940524), CDEST_05252 (87941755), CDEST_05642 (87942145), CDEST_06936 (87943439), CDEST_11210 (87947710), CDEST_12296 (87948796), CDEST_13801 (87950301).
(5) (GlcNAc)2 (Man)5 (Asn)1 => (GlcNAc)2 (Man)9 (Asn)1. GDP-D-mannose + G10694 <=> GDP + G01813 (R08599, EC 2.4.1.232). Catalysed by alpha 1,6-mannosyltransferase: CDEST_07757 (87944260), CDEST_14365 (87950865).

[Further reactions]
  (Glc)3 (GlcNAc)2 (Man)9 (PP-Dol)1 + Protein asparagine => Dolichyl diphosphate + (Glc)3 (GlcNAc)2 (Man)9 (Asn)1. Protein asparagine + G00008 <=> Dolichyl diphosphate + G00009 (R05976, EC 2.4.99.18). Catalysed by dolichyl-diphosphooligosaccharide---protein glycosyltransferase: CDEST_09942 (87946444); dolichyl-diphosphooligosaccharide---protein glycosyltransferase subunit 1 (ribophorin I): CDEST_02983 (87939486); dolichyl-diphosphooligosaccharide---protein glycosyltransferase subunit 2 (ribophorin II): CDEST_12413 (87948913); dolichyl-diphosphooligosaccharide---protein glycosyltransferase subunit DAD1/OST2: CDEST_03069 (87939572); dolichyl-diphosphooligosaccharide---protein glycosyltransferase subunit 3/6: CDEST_14147 (87950647); dolichyl-diphosphooligosaccharide---protein glycosyltransferase subunit DDOST/WBP1: CDEST_07985 (87944488).
  UDP-N-acetyl-D-glucosamine + N-Acetyl-D-glucosaminyldiphosphodolichol <=> UDP + N,N'-Chitobiosyldiphosphodolichol (R05970, EC 2.4.1.141). Catalysed by beta-1,4-N-acetylglucosaminyltransferase: CDEST_07274 (87943777).
  GDP-D-mannose + N,N'-Chitobiosyldiphosphodolichol <=> GDP + G00003 (R05972, EC 2.4.1.142). Catalysed by beta-1,4-mannosyltransferase: CDEST_11033 (87947533).
  GDP-D-mannose + G00003 <=> GDP + G00004 (R05973, EC 2.4.1.132). Catalysed by alpha-1,3/alpha-1,6-mannosyltransferase: CDEST_07423 (87943926).
  G00005 + GDP-D-mannose <=> G10526 + GDP (R06127, EC 2.4.1.131). Catalysed by alpha-1,2-mannosyltransferase: CDEST_06640 (87943143).
  G10526 + GDP-D-mannose <=> G00006 + GDP (R06128, EC 2.4.1.131). Catalysed by alpha-1,2-mannosyltransferase: CDEST_06640.
  GDP-D-mannose + G00004 <=> GDP + G00005 (R06238, EC 2.4.1.257). Catalysed by alpha-1,3/alpha-1,6-mannosyltransferase: CDEST_07423.
  Dolichyl phosphate D-mannose + G00006 <=> Dolichyl phosphate + G10595 (R06258, EC 2.4.1.258). Catalysed by alpha-1,3-mannosyltransferase: CDEST_10661 (87947161).
  Dolichyl phosphate D-mannose + G10596 <=> Dolichyl phosphate + G10597 (R06260, EC 2.4.1.260). Catalysed by alpha-1,6-mannosyltransferase: CDEST_02670 (87939173).
  Dolichyl phosphate D-mannose + G10597 <=> Dolichyl phosphate + G00007 (R06261, EC 2.4.1.261). Catalysed by alpha-1,2-mannosyltransferase: CDEST_10757 (87947257).

[Interactions and regulation (reference wiring, genes placed by orthology)]
  Key: -> activation, -| inhibition, => induced expression, =| repressed expression, --- binding, -+- dissociation, ..> indirect effect, -/- lost interaction, ... state change.
  CDEST_03291/CDEST_07909 is linked to CDEST_03625 group (CDEST_03625, CDEST_04021, CDEST_05252, CDEST_05642, CDEST_06936, CDEST_11210, CDEST_12296, CDEST_13801) (relation type not given)

[Other genes on the map]
  CDEST_02693 (87939196): Putative glycoside hydrolase family 20, catalytic domain, glycoside hydrolase superfamily [K12373; EC 3.2.1.52]
  CDEST_02719 (87939222): Putative glycosyltransferase 34, nucleotide-diphospho-sugar transferase [K05531; EC 2.4.1.-]
  CDEST_02910 (87939413): Putative nucleotide-diphospho-sugar transferase [K05529; EC 2.4.1.232]
  CDEST_06657 (87943160): Putative glycosyltransferase 34, nucleotide-diphospho-sugar transferase [K05532; EC 2.4.1.-]
  CDEST_07524 (87944027): Putative beta-hexosaminidase, bacterial type, glycoside hydrolase family 20, catalytic [K12373; EC 3.2.1.52]
  CDEST_08402 (87944905): Putative nucleotide-diphospho-sugar transferase [K05533; EC 2.4.1.-]
  CDEST_09599 (87946102): Putative alpha-mannosyltransferase, nucleotide-diphospho-sugar transferase [K05535; EC 2.4.1.-]
  CDEST_11728 (87948228): Putative alpha-mannosyltransferase, nucleotide-diphospho-sugar transferase [K05535; EC 2.4.1.-]
  CDEST_14941 (87951441): Putative concanavalin A-like lectin/glucanase domain superfamily, glycoside hydrolase superfamily [K12373; EC 3.2.1.52]

[Compounds on the reference map, across all species]
(GlcNAc)2 (Man)9 (Asn)1; (GlcNAc)2 (Man)5 (Asn)1; (GlcNAc)3 (Man)5 (Asn)1; (GlcNAc)3 (Man)3 (Asn)1; (GlcNAc)4 (Man)3 (Asn)1; Core fucose; (Gal)2 (GlcNAc)4 (LFuc)1 (Man)3 (Asn)1; (GlcNAc)4 (Man)3 (Xyl)1 (Asn)1; (GlcNAc)2 (Man)9 (Asn)1; (GlcNAc)3 (LFuc)2 (Man)3; (GlcNAc)2 (LFuc)1 (Man)3 (Xyl)1 (Asn)1; (GlcNAc)2 (Man)8 (Asn)1; (Gal)2 (GlcNAc)4 (LFuc)1 (Man)3 (Neu5Ac)2 (Asn)1; (GlcNAc)3 (LFuc)1 (Man)3 (Asn)1; (GlcNAc)2 (Man)10 (Asn)1; (GlcNAc)2 (LFuc)2 (Man)3 (Asn)1; (GalNAc)2 (GlcNAc)4 (LFuc)1 (Man)3 (Asn)1; (GlcNAc)2 (Man)13 (Asn)1; (GalNAc)2 (GlcNAc)4 (LFuc)1 (Man)3 (S)2 (Asn)1; (Gal)2 (GlcNAc)4 (LFuc)3 (Man)3 (Xyl)1 (Asn)1; (GlcNAc)2 (Man)15 (Asn)1; (GlcNAc)2 (Man)15 (Asn)1; (GlcNAc)2 (Man)19 (Asn)1; (GlcNAc)2 (Man)23 (Asn)1; (GlcNAc)2 (Man)24 (P)1 (Asn)1; (GlcNAc)2 (Man)31 (P)1 (Asn)1; (Gal)2 (GlcNAc)4 (LFuc)1 (Man)3 (Xyl)1 (Asn)1; (GlcNAc)4 (LFuc)1 (Man)3 (Xyl)1 (Asn)1; (Gal)1 (GlcNAc)3 (LFuc)1 (Man)3 (Asn)1; (Gal)1 (GlcNAc)2 (LFuc)1 (Man)3 (Asn)1; (Gal)1 (GlcNAc)2 (LFuc)2 (Man)3 (Asn)1

[Modules complete in this genome]
  N-glycosylation by oligosaccharyltransferase (M00072)

[Related pathways]
  N-Glycan biosynthesis
